AGORA2 Bacteroides uniformis ERR2230160: Vitamin B12 metabolism
Organism: Bacteroides uniformis ERR2230160
21 reactions and 11 genes.

1. adenosylcobyric acid synthase (glutamine-hydrolysing) (ADCYRS), EC 6.3.5.10
   Adenosyl cobyrinate diamide + 4 ATP + 4 L-glutamine + 4 Water → adenosyl-cobyric acid + 4 ADP + 4 L-glutamate + 4 proton + 4 hydrogenphosphate  (cytosol)
   Genes: ERR2230160.contigs.RAST.CDS.2752
   MetaNetX MNXR81554

2. adenosylcobinamide-phosphate synthase (ADCPS1), EC 6.3.1.10
   adenosyl-cobyric acid + 1-Aminopropan-2-ol + ATP → Adenosyl cobinamide + ADP + proton + hydrogenphosphate  (cytosol)
   Genes: ERR2230160.contigs.RAST.CDS.2754
   MetaNetX MNXR81553

3. Adenosyl cobinamide kinase (ADOCBIK), EC 2.7.1.156
   Adenosyl cobinamide + ATP → Adenosyl cobinamide phosphate + ADP + proton  (cytosol)
   Genes: ERR2230160.contigs.RAST.CDS.2760
   MetaNetX MNXR81559

4. Adenosyl cobinamide phosphate guanyltransferase (ACBIPGT), EC 2.7.1.156
   Adenosyl cobinamide phosphate + GTP + proton → Adenosine-GDP-cobinamide + Diphosphate  (cytosol)
   Genes: ERR2230160.contigs.RAST.CDS.2760
   MetaNetX MNXR356

5. Adenosylcobalamin 5-phosphate synthase (ADOCBLS), EC 3.1.3.73
   Adenosine-GDP-cobinamide + N1-(alpha-D-ribosyl)-5,6-dimethylbenzimidazole → Adenosylcobalamin + GMP + proton  (cytosol)
   Genes: ERR2230160.contigs.RAST.CDS.2758
   MetaNetX MNXR81563

6. Adenosyl cobinamide kinase (GTP) (ADOCBIK2), EC 2.7.1.156
   Adenosyl cobinamide + GTP → Adenosyl cobinamide phosphate + GDP + proton  (cytosol)
   Genes: ERR2230160.contigs.RAST.CDS.2760
   MetaNetX MNXR85460

7. Cobinamide adenyltransferase (CBIAT), EC 2.5.1.17
   ATP + Cobinamide + proton ⇌ Adenosyl cobinamide + triphosphate(5-)  (cytosol)
   MetaNetX MNXR81868

8. adenosylcobinamide-phosphate synthase (ADCPS2), EC 6.3.1.10
   adenosyl-cobyric acid + D-1-Aminopropan-2-ol O-phosphate + ATP → Adenosyl cobinamide phosphate + ADP + proton + hydrogenphosphate  (cytosol)
   Genes: ERR2230160.contigs.RAST.CDS.2754
   MetaNetX MNXR469

9. precorrin-8X methylmutase (CPC8MM), EC 5.4.1.2
   cobalt-precorrin 8 ⇌ Cobyrinate  (cytosol)
   Genes: ERR2230160.contigs.RAST.CDS.2723
   MetaNetX MNXR82041

10. Oxygen Independent coproporphyrinogen-III oxidase (CPPPGO2), EC 1.3.99.22
   2 S-Adenosyl-L-methionine + Coproporphyrinogen III → 2 Carbon dioxide + 2 5-Deoxyadenosine + 2 L-methionine + Protoporphyrinogen IX  (cytosol)
   MetaNetX MNXR1273

11. precorrin-3B C17-methyltransferase (PC17M), EC 2.1.1.131
   S-Adenosyl-L-methionine + Precorrin 3B → S-Adenosyl-L-homocysteine + 3 proton + Precorrin 4  (cytosol)
   Genes: ERR2230160.contigs.RAST.CDS.2723
   MetaNetX MNXR4114

12. precorrin-4 C11-methyltransferase (PC11M), EC 2.1.1.133
   S-Adenosyl-L-methionine + Precorrin 4 → S-Adenosyl-L-homocysteine + proton + Precorrin 5  (cytosol)
   Genes: ERR2230160.contigs.RAST.CDS.2721
   MetaNetX MNXR4113

13. precorrin-2 C20-methyltransferase (PC20M), EC 2.1.1.130
   S-Adenosyl-L-methionine + dihydrosirohydrochlorin → S-Adenosyl-L-homocysteine + proton + Precorrin 3 A  (cytosol)
   Genes: ERR2230160.contigs.RAST.CDS.2710
   MetaNetX MNXR4115

14. precorrin-8X methylmutase (PC8XM), EC 5.4.1.2
   proton + Precorrin 8 → Hydrogenobyrinate  (cytosol)
   Genes: ERR2230160.contigs.RAST.CDS.2723
   MetaNetX MNXR83577

15. alpha-ribazole 5-phosphate phosphatase (RZ5PP), EC 3.1.3.-
   N1-(5-Phospho-alpha-D-ribosyl)-5,6-dimethylbenzimidazole + Water → hydrogenphosphate + N1-(alpha-D-ribosyl)-5,6-dimethylbenzimidazole  (cytosol)
   Genes: ERR2230160.contigs.RAST.CDS.2757
   MetaNetX MNXR4671

16. sirohydrochlorin cobaltochelatase, irreversible (SHCHCC2), EC 4.99.1.3
   Co2+ + sirohydrochlorin → cobalt-precorrin 2 + proton  (cytosol)
   Genes: ERR2230160.contigs.RAST.CDS.2732 or ERR2230160.contigs.RAST.CDS.2725
   MetaNetX MNXR85382

17. precorrin-2 C20-methyltransferase (CPC2MT), EC 2.1.1.130
   S-Adenosyl-L-methionine + cobalt-precorrin 2 → S-Adenosyl-L-homocysteine + cobalt-precorrin 3 + proton  (cytosol)
   Genes: ERR2230160.contigs.RAST.CDS.2710
   MetaNetX MNXR82029

18. precorrin-3B C17-methyltransferase (CPC3MT), EC 2.1.1.131
   S-Adenosyl-L-methionine + cobalt-precorrin 3 → S-Adenosyl-L-homocysteine + cobalt-precorrin 4  (cytosol)
   Genes: ERR2230160.contigs.RAST.CDS.2723
   MetaNetX MNXR68567

19. precorrin-4 C11-methyltransferase (CPC4MT), EC 2.1.1.133
   S-Adenosyl-L-methionine + cobalt-precorrin 4 → S-Adenosyl-L-homocysteine + cobalt-precorrin 5 + proton  (cytosol)
   Genes: ERR2230160.contigs.RAST.CDS.2721
   MetaNetX MNXR68568

20. sirohydrochlorin ferrochelatase (SHCHF), EC 2.1.1.107, 1.3.1.76, 4.99.1.4
   Fe2+ + sirohydrochlorin → 3 proton + Siroheme  (cytosol)
   Genes: ERR2230160.contigs.RAST.CDS.2732
   MetaNetX MNXR69900

21. threonine-phosphate decarboxylase (THRPD), EC 4.1.1.81
   proton + L-Threonine O-3-phosphate → D-1-Aminopropan-2-ol O-phosphate + Carbon dioxide  (cytosol)
   Genes: ERR2230160.contigs.RAST.CDS.2753
   MetaNetX MNXR5061

Genes: ERR2230160.contigs.RAST.CDS.2760, ERR2230160.contigs.RAST.CDS.2754, ERR2230160.contigs.RAST.CDS.2752, ERR2230160.contigs.RAST.CDS.2758, ERR2230160.contigs.RAST.CDS.2710, ERR2230160.contigs.RAST.CDS.2723, ERR2230160.contigs.RAST.CDS.2721, ERR2230160.contigs.RAST.CDS.2757, ERR2230160.contigs.RAST.CDS.2732, ERR2230160.contigs.RAST.CDS.2725, ERR2230160.contigs.RAST.CDS.2753